# Pantothenate and CoA biosynthesis - Agrobacterium rubi
KEGG pathway arui00770
Organism: Agrobacterium rubi (Prokaryotes > Bacteria > Alphaproteobacteria > Agrobacterium)
Projected from a reference pathway through KEGG orthologs, so not all of it need apply to this organism.
Class: Metabolism > Metabolism of cofactors and vitamins

[Coenzyme A biosynthesis, pantothenate => CoA (module M00120, complete in this genome)]
(1) Pantothenate => D-4'-Phosphopantothenate. ATP + Pantothenate <=> ADP + D-4'-Phosphopantothenate (R03018, EC 2.7.1.33). Catalysed by type I pantothenate kinase: G6M88_07715.
(2) D-4'-Phosphopantothenate => (R)-4'-Phosphopantothenoyl-L-cysteine. CTP + D-4'-Phosphopantothenate + L-Cysteine <=> CMP + Diphosphate + (R)-4'-Phosphopantothenoyl-L-cysteine (R04231, EC 6.3.2.5). Catalysed by phosphopantothenoylcysteine decarboxylase / phosphopantothenate---cysteine ligase: coaBC (G6M88_08170).
(3) (R)-4'-Phosphopantothenoyl-L-cysteine => Pantetheine 4'-phosphate. (R)-4'-Phosphopantothenoyl-L-cysteine <=> Pantetheine 4'-phosphate + CO2 (R03269, EC 4.1.1.36). Catalysed by phosphopantothenoylcysteine decarboxylase / phosphopantothenate---cysteine ligase: coaBC.
(4) Pantetheine 4'-phosphate <=> Dephospho-CoA. ATP + Pantetheine 4'-phosphate <=> Diphosphate + Dephospho-CoA (R03035, EC 2.7.7.3). Catalysed by pantetheine-phosphate adenylyltransferase: coaD (G6M88_00135).
(5) Dephospho-CoA => CoA. ATP + Dephospho-CoA <=> ADP + CoA (R00130, EC 2.7.1.24). Catalysed by dephospho-CoA kinase: G6M88_07555.

[Further reactions]
2-Dehydropantoate <=> (R)-Pantoate. (R)-Pantoate + NADP+ <=> 2-Dehydropantoate + NADPH + H+ (R02472, EC 1.1.1.169). Catalysed by 2-dehydropantoate 2-reductase: G6M88_18480.
L-Valine <=> 3-Methyl-2-oxobutanoic acid. L-Valine + 2-Oxoglutarate <=> 3-Methyl-2-oxobutanoic acid + L-Glutamate (R01214, EC 2.6.1.42). Catalysed by branched-chain amino acid aminotransferase: G6M88_11515.
3-Aminopropanal => beta-Alanine. 3-Aminopropanal + NAD+ + H2O <=> beta-Alanine + NADH + H+ (R00904, EC 1.2.1.3). Catalysed by aldehyde dehydrogenase (NAD+): G6M88_21665.
Pantetheine 4'-phosphate <=> Dephospho-CoA. Dephospho-CoA + H2O <=> Pantetheine 4'-phosphate + AMP (R03036, EC 3.6.1.9). Catalysed by nucleoside triphosphate diphosphatase: mazG (G6M88_00820).
CoA + Apo-[acyl-carrier protein] => Acyl-carrier protein + Adenosine 3',5'-bisphosphate. CoA + Apo-[acyl-carrier protein] <=> Adenosine 3',5'-bisphosphate + Acyl-carrier protein (R01625, EC 2.7.8.7). Catalysed by holo-[acyl-carrier protein] synthase: G6M88_12505.
Pyruvate => (S)-2-Acetolactate. (S)-2-Acetolactate + CO2 <=> 2 Pyruvate (R00226, EC 2.2.1.6). Catalysed by acetolactate synthase I/II/III large subunit: G6M88_02760, G6M88_03200, G6M88_24240; acetolactate synthase I/III small subunit: ilvN (G6M88_02755).
(S)-2-Acetolactate => (R)-2,3-Dihydroxy-3-methylbutanoate. (R)-2,3-Dihydroxy-3-methylbutanoate + NADP+ <=> (S)-2-Acetolactate + NADPH + H+ (R04439, EC 1.1.1.86). Catalysed by ketol-acid reductoisomerase: ilvC (G6M88_02700).
(R)-2,3-Dihydroxy-3-methylbutanoate => 3-Methyl-2-oxobutanoic acid. (R)-2,3-Dihydroxy-3-methylbutanoate <=> 3-Methyl-2-oxobutanoic acid + H2O (R04441, EC 4.2.1.9). Catalysed by dihydroxy-acid dehydratase: ilvD (G6M88_02485).
5,6-Dihydrouracil => 3-Ureidopropionate. 5,6-Dihydrouracil + H2O <=> 3-Ureidopropionate (R02269, EC 3.5.2.2). Catalysed by dihydropyrimidinase: hydA (G6M88_14995), hydA (G6M88_15760), hydA (G6M88_16220).
3-Ureidopropionate => beta-Alanine. 3-Ureidopropionate + H2O <=> beta-Alanine + CO2 + Ammonia (R00905, EC 3.5.1.6). Catalysed by beta-ureidopropionase / N-carbamoyl-L-amino-acid hydrolase: G6M88_15205, G6M88_15755, G6M88_16640.
Pantetheine => Pantetheine 4'-phosphate. ATP + Pantetheine <=> ADP + Pantetheine 4'-phosphate (R02971, EC 2.7.1.33). Catalysed by type I pantothenate kinase: G6M88_07715.
N-((R)-Pantothenoyl)-L-cysteine => (R)-4'-Phosphopantothenoyl-L-cysteine. ATP + N-((R)-Pantothenoyl)-L-cysteine <=> ADP + (R)-4'-Phosphopantothenoyl-L-cysteine (R04391, EC 2.7.1.33). Catalysed by type I pantothenate kinase: G6M88_07715.

[Modules complete in this genome]
Valine/isoleucine biosynthesis, pyruvate => valine / 2-oxobutanoate => isoleucine (M00019)
Coenzyme A biosynthesis, pantothenate => CoA (M00120)
